Poly-(R)-3-hydroxybutanoate biosynthesis in Bacillus taeanensis

Class: Biopolymer metabolism. Proteins placed by automatic annotation (unreviewed entries).

Member. Genes: DS031_13680 (A0A366XXW7)
  (3R)-3-hydroxybutanoyl-CoA + [(3R)-hydroxybutanoate](n) = [(3R)-hydroxybutanoate](n+1) + CoA [RHEA:15405]
